TRNA-queuosine biosynthesis in Flavobacterium psychrotolerans

Class: tRNA modification. Proteins placed by automatic annotation (unreviewed entries).

Member: tRNA-guanosine(34) preQ1 transglycosylase (EC 2.4.2.29). Genes: tgt (DB895_06995, A0A2U1JKD1)
  7-aminomethyl-7-carbaguanine + guanosine(34) in tRNA = 7-aminomethyl-7-carbaguanosine(34) in tRNA + guanine [RHEA:24104]
Member: S-adenosylmethionine:tRNA ribosyltransferase-isomerase (EC 2.4.99.17). Genes: queA (DB895_03090, A0A2U1JMQ7)
  7-aminomethyl-7-carbaguanosine(34) in tRNA + S-adenosyl-L-methionine = epoxyqueuosine(34) in tRNA + adenine + L-methionine + 2 H(+) [RHEA:32155]
Member: epoxyqueuosine reductase (EC 1.17.99.6). Genes: queG (DB895_06760, A0A2U1JKJ5)
  epoxyqueuosine(34) in tRNA + AH2 = queuosine(34) in tRNA + A + H2O [RHEA:32159]
